L-leucine biosynthesis in Caballeronia glebae

Class: Amino-acid biosynthesis. Proteins placed by automatic annotation (unreviewed entries).

Sub-pathway: L-leucine from 3-methyl-2-oxobutanoate
Step 1 of 4: 2-isopropylmalate synthase (EC 2.3.3.13). Genes: leuA (AWB82_05117, A0A158C8Q3), leuA (AWB82_06027, A0A158CYY3)
  3-methyl-2-oxobutanoate + acetyl-CoA + H2O = (2S)-2-isopropylmalate + CoA + H(+) [RHEA:21524]
Step 2 of 4: 3-isopropylmalate dehydratase (EC 4.2.1.33). Genes: leuC (AWB82_04836, A0A158C0E7), leuD (AWB82_04837, A0A158C0G2)
  (2R,3S)-3-isopropylmalate = (2S)-2-isopropylmalate [RHEA:32287]
Step 3 of 4: 3-isopropylmalate dehydrogenase (EC 1.1.1.85). Genes: leuB (AWB82_04838, A0A158C1S6)
  (2R,3S)-3-isopropylmalate + NAD(+) = 4-methyl-2-oxopentanoate + CO2 + NADH [RHEA:32271]
Step 4 of 4: branched-chain-amino-acid transaminase (EC 2.6.1.42). Genes: ilvE (AWB82_00531, A0A157ZCD3)
  L-valine + 2-oxoglutarate = 3-methyl-2-oxobutanoate + L-glutamate [RHEA:24813]
  L-leucine + 2-oxoglutarate = 4-methyl-2-oxopentanoate + L-glutamate [RHEA:18321]
  L-isoleucine + 2-oxoglutarate = (S)-3-methyl-2-oxopentanoate + L-glutamate [RHEA:24801]
